Pathway: Teichoic acid biosynthesis - Salicibibacter halophilus
KEGG pathway sale00552
Organism: Salicibibacter halophilus (Prokaryotes > Bacteria > Bacilli > Salicibibacter)
Genes are placed on KEGG's reference pathway by orthology. The organism may not use every step.
Class: Metabolism > Glycan biosynthesis and metabolism

Reactions:
- di-trans,poly-cis-Undecaprenyl diphosphate => di-trans,poly-cis-Undecaprenyl phosphate. di-trans,poly-cis-Undecaprenyl diphosphate + H2O <=> di-trans,poly-cis-Undecaprenyl phosphate + Orthophosphate (R05627, EC 3.6.1.27). Catalysed by undecaprenyl-diphosphatase: uppP (EPH95_00815).
- UDP-N-acetyl-D-glucosamine + di-trans,poly-cis-Undecaprenyl phosphate => N-Acetyl-alpha-D-glucosaminyl-diphospho-ditrans,octacis-undecaprenol. UDP-N-acetyl-D-glucosamine + di-trans,poly-cis-Undecaprenyl phosphate <=> N-Acetyl-alpha-D-glucosaminyl-diphospho-ditrans,octacis-undecaprenol + UMP (R12859, EC 2.7.8.33). Catalysed by UDP-GlcNAc:undecaprenyl-phosphate/decaprenyl-phosphate GlcNAc-1-phosphate transferase: EPH95_12065.
- UDP-N-acetyl-alpha-D-glucosamine => UDP-2-acetamido-4-dehydro-2,6-dideoxyglucose. UDP-N-acetyl-alpha-D-glucosamine <=> UDP-2-acetamido-4-dehydro-2,6-dideoxyglucose + H2O (R10266, EC 4.2.1.135). Catalysed by UDP-N-acetylglucosamine 4,6-dehydratase: EPH95_04120.

Other genes on the map:
- EPH95_04140: LytR family transcriptional regulator [K01005; EC 2.7.8.-]
- EPH95_12110: LytR family transcriptional regulator [K01005; EC 2.7.8.-]
- EPH95_13520: LytR family transcriptional regulator [K01005; EC 2.7.8.-]
- EPH95_14435: LytR family transcriptional regulator [K01005; EC 2.7.8.-]
